Biotin biosynthesis in Fusarium pseudoanthophilum

Class: Cofactor biosynthesis. Proteins placed by automatic annotation (unreviewed entries).

Other members. Genes: FPANT_9245 (A0A8H5KWK4)
